A KEGG organism pathway
Organism: Candidatus Desulfovibrio trichonymphae (Prokaryotes > Bacteria > Thermodesulfobacteriota > Desulfovibrio)
Derived from the reference map by orthology, which does not show that the pathway is active here.

Reactions
  L-Alanine <=> D-Alanine (R00401, EC 5.1.1.1). Catalysed by alanine racemase: alr (RSDT_1064).
  D-Alanine => D-Alanyl-D-alanine. ATP + 2 D-Alanine <=> ADP + Orthophosphate + D-Alanyl-D-alanine (R01150, EC 6.3.2.4). Catalysed by D-alanine-D-alanine ligase: ddl (RSDT_1039).
  D-Glutamine => D-Glutamate. D-Glutamine + H2O <=> D-Glutamate + Ammonia (R01579, EC 3.5.1.2, 3.5.1.38). Catalysed by glutamin-(asparagin-)ase: ansB (RSDT_0924); phosphoribosylformylglycinamidine synthase subunit PurQ / glutaminase: purQ (RSDT_0996).
  D-Glutamate => UDP-N-acetylmuramoyl-L-alanyl-D-glutamate. ATP + UDP-N-acetylmuramoyl-L-alanine + D-Glutamate <=> ADP + Orthophosphate + UDP-N-acetylmuramoyl-L-alanyl-D-glutamate (R02783, EC 6.3.2.9). Catalysed by UDP-N-acetylmuramoylalanine--D-glutamate ligase: murD (RSDT_0352).
  L-Glutamate <=> D-Glutamate (R00260, EC 5.1.1.3). Catalysed by glutamate racemase: murI (RSDT_0020).
  LL-2,6-Diaminoheptanedioate <=> meso-2,6-Diaminoheptanedioate (R02735, EC 5.1.1.7). Catalysed by diaminopimelate epimerase: dapF (RSDT_0401).
  meso-2,6-Diaminoheptanedioate => L-Lysine. meso-2,6-Diaminoheptanedioate <=> L-Lysine + CO2 (R00451, EC 4.1.1.20). Catalysed by diaminopimelate decarboxylase: lysA (RSDT_0536).

Name of this pathway: D-Amino acid metabolism - Candidatus Desulfovibrio trichonymphae
KEGG pathway dtr00470
Class: Metabolism > Metabolism of other amino acids
